Pantothenate/CoA biosynthesis in Finegoldia magna ATCC 29328

Genome GCF_000010185.1 (Tissierellia); 4 of 13 orthologous groups present.

- PanE, Ketopantoate reductase (COG1893; EC 1.1.1.169): FMG_RS08275 (WP_012291205.1, 317 aa)
- CoaBC, Phosphopantothenoylcysteine synthetase (COG0452; EC 4.1.1.36;EC 6.3.2.5): FMG_RS03585 (WP_012290549.1, 388 aa)
- CoaD, Phosphopantetheine adenylyltransferase (COG0669; EC 2.7.7.3): FMG_RS03675 (WP_002841696.1, 162 aa)
- CoaE, Dephospho-CoA kinase (COG0237; EC 2.7.1.24): FMG_RS01835 (WP_227930526.1, 202 aa)
Not found in this genome: PanB (COG0413), PanD (COG0853), GadA (COG0076), PanC (COG0414), aPPS (COG1701), CoaA (COG1072), PanK (COG5146), PoK (COG1829), CAB4 (COG1019)
